Pyrimidine degradation in Plautia stali symbiont

Genome GCA_000180175.2 (Gammaproteobacteria); 7 of 7 orthologous groups present.

- SsuD, Pyrimidine monooxygenase RutA (COG2141; EC 1.14.99.46): E05_04150 (BAN95181.1, 280 aa), E05_10910 (BAN95857.1, 192 aa), E05_13800 (BAN96146.1, 213 aa), E05_13810 (BAN96147.1, 219 aa), E05_18660 (BAN96632.1, 361 aa), E05_19040 (BAN96670.1, 314 aa), E05_22030 (BAN96969.1, 332 aa), E05_22060 (BAN96972.1, 195 aa), E05_22070 (BAN96973.1, 188 aa), E05_37920 (BAN98558.1, 363 aa), E05_49170 (BAN99683.1, 196 aa)
- PncA, Ureidoacrylate amidohydrolase (COG1335; EC 3.5.1.110): E05_00730 (BAN94839.1, 175 aa), E05_13680 (BAN96134.1, 111 aa), E05_15730 (BAN96339.1, 155 aa), E05_37930 (BAN98559.1, 236 aa), E05_43350 (BAN99101.1, 129 aa), E05_43360 (BAN99102.1, 83 aa)
- RidA, Enamine deaminase RidA (COG0251; EC 3.5.99.10): E05_05330 (BAN95299.1, 67 aa), E05_05340 (BAN95300.1, 61 aa), E05_15350 (BAN96301.1, 104 aa), E05_18830 (BAN96649.1, 128 aa), E05_24930 (BAN97259.1, 130 aa), E05_37940 (BAN98560.1, 131 aa), E05_38110 (BAN98577.1, 61 aa)
- NfnB, Malonic semialdehyde reductase (COG0778; EC 1.1.1.298): E05_04860 (BAN95252.1, 217 aa), E05_10020 (BAN95768.1, 240 aa), E05_15760 (BAN96342.1, 183 aa), E05_28740 (BAN97640.1, 131 aa), E05_28750 (BAN97641.1, 79 aa)
- YdfG, 3-hydroxy acid dehydrogenase (COG4221; 1.1.1.298;EC 1.1.1.381): E05_16580 (BAN96424.1, 248 aa), E05_22250 (BAN96991.1, 248 aa), E05_27830 (BAN97549.1, 129 aa), E05_27870 (BAN97553.1, 244 aa)
- RutF, NADH-flavin reductase (COG1853; EC 1.5.1.42): E05_28760 (BAN97642.1, 169 aa), E05_37970 (BAN98563.1, 173 aa)
- UraA, Xanthine/uracil permease (COG2233): E05_01320 (BAN94898.1, 207 aa), E05_01330 (BAN94899.1, 267 aa), E05_11370 (BAN95903.1, 128 aa), E05_11380 (BAN95904.1, 147 aa), E05_16660 (BAN96432.1, 228 aa), E05_26270 (BAN97393.1, 427 aa)
